Glycogen biosynthesis in Agrobacterium tomkonis CFBP 6623

Class: Glycan biosynthesis. Proteins placed by automatic annotation (unreviewed entries).

Member: glucose-1-phosphate adenylyltransferase (EC 2.7.7.27). Genes: glgC (AGR3A_Lc140014, A0A1S7RJN4)
  alpha-D-glucose 1-phosphate + ATP + H(+) = ADP-alpha-D-glucose + diphosphate [RHEA:12120]
Member: starch synthase (EC 2.4.1.21). Genes: glgA (AGR3A_Lc140013, A0A1S7RJI9)
  [(1->4)-alpha-D-glucosyl](n) + ADP-alpha-D-glucose = [(1->4)-alpha-D-glucosyl](n+1) + ADP + H(+) [RHEA:18189]
Other members. Genes: glgB (AGR3A_Lc140015, A0A1S7RKB2)
